# Glutathione metabolism - Mycolicibacterium neoaurum NRRL B-3805
KEGG pathway myn00480
Organism: Mycolicibacterium neoaurum NRRL B-3805 (Prokaryotes > Bacteria > Actinomycetota > Mycolicibacterium)
Derived from the reference map by orthology, which does not show that the pathway is active here.
Class: Metabolism > Metabolism of other amino acids

Reactions:
- L-Glutamate => gamma-L-Glutamyl-L-cysteine. ATP + L-Glutamate + L-Cysteine <=> ADP + Orthophosphate + gamma-L-Glutamyl-L-cysteine (R00894, EC 6.3.2.2). Catalysed by glutamate---cysteine ligase: MyAD_25110; glutamate---cysteine ligase / carboxylate-amine ligase: MyAD_01330, MyAD_04925.
- 5-Oxoproline => L-Glutamate. ATP + 5-Oxoproline + 2 H2O <=> ADP + Orthophosphate + L-Glutamate (R00251, EC 3.5.2.9). Catalysed by 5-oxoprolinase (ATP-hydrolysing) subunit A: MyAD_24325.
- Glutathione => Glutathione disulfide. Hydrogen peroxide + 2 Glutathione <=> Glutathione disulfide + 2 H2O (R00274, EC 1.11.1.9). Catalysed by glutathione peroxidase: MyAD_23280.
- Glutathione => Cys-Gly + L-Glutamate. Glutathione + H2O <=> Cys-Gly + L-Glutamate (R00494, EC 3.4.19.13). Catalysed by gamma-glutamyltranspeptidase / glutathione hydrolase: MyAD_06660.
- Cys-Gly => Glycine + L-Cysteine. Cys-Gly + H2O <=> L-Cysteine + Glycine (R00899, EC 3.4.11.1, 3.4.11.2). Catalysed by leucyl aminopeptidase: MyAD_17705; aminopeptidase N: MyAD_19185.
- Glutathione + L-Amino acid => (5-L-Glutamyl)-L-amino acid + Cys-Gly. Glutathione + L-Amino acid <=> Cys-Gly + (5-L-Glutamyl)-L-amino acid (R01262, EC 2.3.2.2). Catalysed by gamma-glutamyltranspeptidase / glutathione hydrolase: MyAD_06660.
- R-S-Glutathione => R-S-Cysteinylglycine + L-Glutamate. R-S-Glutathione + H2O <=> R-S-Cysteinylglycine + L-Glutamate (R03916, EC 2.3.2.2). Catalysed by gamma-glutamyltranspeptidase / glutathione hydrolase: MyAD_06660.
- R-S-Cysteinylglycine => S-Substituted L-cysteine + Glycine. R-S-Cysteinylglycine + H2O <=> S-Substituted L-cysteine + Glycine (R04951, EC 3.4.11.1, 3.4.11.2). Catalysed by leucyl aminopeptidase: MyAD_17705; aminopeptidase N: MyAD_19185.
- NADP+ => NADPH. Isocitrate + NADP+ <=> 2-Oxoglutarate + CO2 + NADPH + H+ (R00267, EC 1.1.1.42). Catalysed by isocitrate dehydrogenase: MyAD_07715.
- NADP+ => NADPH. 6-Phospho-D-gluconate + NADP+ <=> D-Ribulose 5-phosphate + CO2 + NADPH + H+ (R01528, EC 1.1.1.44). Catalysed by 6-phosphogluconate dehydrogenase: MyAD_02110, MyAD_15495.
- NADP+ => NADPH. beta-D-Glucose 6-phosphate + NADP+ <=> D-Glucono-1,5-lactone 6-phosphate + NADPH + H+ (R02736, EC 1.1.1.363, 1.1.1.49). Catalysed by glucose-6-phosphate 1-dehydrogenase: MyAD_03960, MyAD_13010.
- Putrescine => Spermidine. S-Adenosylmethioninamine + Putrescine <=> 5'-Methylthioadenosine + Spermidine (R01920, EC 2.5.1.16). Catalysed by spermidine synthase: MyAD_10325.
- Cadaverine => Aminopropylcadaverine. S-Adenosylmethioninamine + Cadaverine <=> 5'-Methylthioadenosine + Aminopropylcadaverine (R08359, EC 2.5.1.16). Catalysed by spermidine synthase: MyAD_10325.

Compounds on the reference map, across all species:
NADPH; NADP+; Acetyl-CoA; L-Glutamate; Glycine; Glutathione; Ascorbate; L-Ornithine; L-Cysteine; Glutathione disulfide; Putrescine; L-Amino acid; Spermidine; gamma-L-Glutamyl-L-cysteine; Spermine; RX; Cys-Gly; Cadaverine; 5-Oxoproline; Trypanothione; R-S-Glutathione; Trypanothione disulfide; Bis-gamma-glutamylcystine; (5-L-Glutamyl)-L-amino acid; Dehydroascorbate; S-Substituted L-cysteine; S-Substituted N-acetyl-L-cysteine; R-S-Cysteinylglycine; Glutathionylspermidine; Glutathionylspermine; Bis(glutathionyl)spermine; Bis(glutathionyl)spermine disulfide; Aminopropylcadaverine; Glutathionylaminopropylcadaverine; Homotrypanothione; Homotrypanothione disulfide; Tryparedoxin; Tryparedoxin disulfide

Related pathways:
- Arginine biosynthesis; Alanine, aspartate and glutamate metabolism; Cysteine and methionine metabolism; Taurine and hypotaurine metabolism; Cyanoamino acid metabolism
